TRNA-queuosine biosynthesis in Pelagerythrobacter aerophilus

Class: tRNA modification. Proteins placed by automatic annotation (unreviewed entries).

Member: preQ1 synthase (EC 1.7.1.13). Genes: queF (D2V04_09395, A0A418NHJ8)
  7-aminomethyl-7-carbaguanine + 2 NADP(+) = 7-cyano-7-carbaguanine + 2 NADPH + 3 H(+) [RHEA:13409]
Member: tRNA-guanosine(34) preQ1 transglycosylase (EC 2.4.2.29). Genes: tgt (D2V04_05635, A0A418NJX3)
  7-aminomethyl-7-carbaguanine + guanosine(34) in tRNA = 7-aminomethyl-7-carbaguanosine(34) in tRNA + guanine [RHEA:24104]
Member: S-adenosylmethionine:tRNA ribosyltransferase-isomerase (EC 2.4.99.17). Genes: queA (D2V04_05655, A0A418NJY5)
  7-aminomethyl-7-carbaguanosine(34) in tRNA + S-adenosyl-L-methionine = epoxyqueuosine(34) in tRNA + adenine + L-methionine + 2 H(+) [RHEA:32155]
Member: epoxyqueuosine reductase (EC 1.17.99.6). Genes: queG (D2V04_16600, A0A418NED5)
  epoxyqueuosine(34) in tRNA + AH2 = queuosine(34) in tRNA + A + H2O [RHEA:32159]
